DTDP-L-rhamnose biosynthesis in Limosilactobacillus panis DSM 6035

Class: Carbohydrate biosynthesis. Proteins placed by automatic annotation (unreviewed entries).

Member: dTDP-4-dehydrorhamnose 3,5-epimerase (EC 5.1.3.13). Genes: FD32_GL001912 (A0A0R1XCB2)
  dTDP-4-dehydro-6-deoxy-alpha-D-glucose = dTDP-4-dehydro-beta-L-rhamnose [RHEA:16969]
Other members. Genes: FD32_GL001914 (A0A0R1XC05), FD32_GL001553 (A0A0R1XG11)
